A KEGG organism pathway
Organism: Limosilactobacillus frumenti (Prokaryotes > Bacteria > Bacilli > Limosilactobacillus)
Projected from a reference pathway through KEGG orthologs, so not all of it need apply to this organism.

## Reactions
- 1-Acyl-sn-glycerol 3-phosphate => Phosphatidate. Phosphatidate + CoA <=> 1-Acyl-sn-glycerol 3-phosphate + Acyl-CoA (R02241, EC 2.3.1.51). Catalysed by 1-acyl-sn-glycerol-3-phosphate acyltransferase: LF145_03510.
- Glycerol => sn-Glycerol 3-phosphate. ATP + Glycerol <=> ADP + sn-Glycerol 3-phosphate (R00847, EC 2.7.1.30). Catalysed by glycerol kinase: glpK (LF145_04790).
- Acyl phosphate + sn-Glycerol 3-phosphate => 1-Acyl-sn-glycerol 3-phosphate. Acyl phosphate + sn-Glycerol 3-phosphate <=> 1-Acyl-sn-glycerol 3-phosphate + Orthophosphate (R12241, EC 2.3.1.275). Catalysed by acyl phosphate:glycerol-3-phosphate acyltransferase: LF145_03980.
- 1,2-Diacyl-sn-glycerol => Phosphatidate. ATP + 1,2-Diacyl-sn-glycerol <=> ADP + Phosphatidate (R02240, EC 2.7.1.107). Catalysed by diacylglycerol kinase (ATP): LF145_06845.
- Diglucosyldiacylglycerol => Glycerophosphoglycoglycerolipid. Phosphatidylglycerol + Diglucosyldiacylglycerol <=> 1,2-Diacyl-sn-glycerol + Glycerophosphoglycoglycerolipid (R05081, EC 2.7.8.20). Catalysed by lipoteichoic acid synthase: LF145_07560, LF145_07870.
- Digalactosyl-diacylglycerol => 1,2-Diacyl-3-beta-D-galactosyl-sn-glycerol. Digalactosyl-diacylglycerol + H2O <=> 1,2-Diacyl-3-beta-D-galactosyl-sn-glycerol + D-Galactose (R04470, EC 3.2.1.22). Catalysed by alpha-galactosidase: LF145_01075.
- 1,2-Diacyl-sn-glycerol => 1,2-Diacyl-3-alpha-D-glucosyl-sn-glycerol. UDP-glucose + 1,2-Diacyl-sn-glycerol <=> UDP + 1,2-Diacyl-3-alpha-D-glucosyl-sn-glycerol (R10850, EC 2.4.1.337). Catalysed by 1,2-diacylglycerol 3-alpha-glucosyltransferase: LF145_06140.
- alpha-Kojibiosyldiacylglycerol => Glycerophosphoglycoglycerolipid. Phosphatidylglycerol + alpha-Kojibiosyldiacylglycerol <=> 1,2-Diacyl-sn-glycerol + Glycerophosphoglycoglycerolipid (R10849, EC 2.7.8.20). Catalysed by lipoteichoic acid synthase: LF145_07560, LF145_07870.
- 3-Hydroxypropanal => Propane-1,3-diol. Propane-1,3-diol + NAD+ <=> 3-Hydroxypropanal + NADH + H+ (R03119, EC 1.1.1.202). Catalysed by 1,3-propanediol dehydrogenase: LF145_00135.
- Acyl-[acyl-carrier protein] => Acyl phosphate. Acyl-[acyl-carrier protein] + Orthophosphate <=> Acyl phosphate + Acyl-carrier protein (R12240, EC 2.3.1.274). Catalysed by phosphate acyltransferase: plsX (LF145_04980).

This pathway is Glycerolipid metabolism - Limosilactobacillus frumenti.
KEGG pathway lfn00561
Class: Metabolism > Lipid metabolism
